One subsystem of EMBL GEMs Vibrio gazogenes ATCC 43942, a genome-scale metabolic model of Vibrio gazogenes ATCC 43942: 23 reactions and 24 genes.
The model file names no subsystems; reactions are grouped by the subsystem or pathway that their identifiers have in BiGG, VMH, KEGG or MetaCyc, so a group may be only a fragment of its pathway.

1. 3-deoxy-D-arabino-heptulosonate 7-phosphate synthetase, EC 2.5.1.54
   D-Erythrose 4-phosphate + H2O + Phosphoenolpyruvate -> 2-Dehydro-3-deoxy-D-arabino-heptonate 7-phosphate + Phosphate  (cytosol)
   Genes: WP_021020339.1 or WP_021020675.1 or WP_088135166.1

2. 3-dehydroquinate synthase, EC 4.2.3.4
   2-Dehydro-3-deoxy-D-arabino-heptonate 7-phosphate -> 3-Dehydroquinate + Phosphate  (cytosol)
   Genes: WP_088134071.1

3. 3-dehydroquinate dehydratase, irreversible, EC 4.2.1.10
   3-Dehydroquinate -> 3-Dehydroshikimate + H2O  (cytosol)
   Genes: WP_021021663.1

4. Shikimate dehydrogenase, EC 1.1.1.282
   3-Dehydroshikimate + H+ + NADPH <-> NADP+ + Shikimate  (cytosol)
   Genes: WP_088133894.1

5. Shikimate kinase, EC 2.7.1.71
   ATP + Shikimate -> ADP + H+ + Shikimate 5-phosphate  (cytosol)
   Genes: WP_021019597.1

6. 3-phosphoshikimate 1-carboxyvinyltransferase, EC 2.5.1.19
   Phosphoenolpyruvate + Shikimate 5-phosphate <-> 5-O-(1-Carboxyvinyl)-3-phosphoshikimate + Phosphate  (cytosol)
   Genes: WP_088133188.1

7. Chorismate synthase, EC 4.2.3.5
   5-O-(1-Carboxyvinyl)-3-phosphoshikimate -> Chorismate + Phosphate  (cytosol)
   Genes: WP_088133339.1

8. Anthranilate synthase, EC 4.1.3.27
   Chorismate + L-Glutamine -> Anthranilate + L-Glutamate + H+ + Pyruvate  (cytosol)
   Genes: WP_088134878.1 or (WP_021020477.1 and WP_088134493.1)

9. Anthranilate phosphoribosyltransferase, EC 2.4.2.18
   Anthranilate + 5-Phospho-alpha-D-ribose 1-diphosphate -> Diphosphate + N-(5-Phospho-D-ribosyl)anthranilate  (cytosol)
   Genes: WP_088134493.1

10. Phosphoribosylanthranilate isomerase (irreversible), EC 5.3.1.24
   N-(5-Phospho-D-ribosyl)anthranilate -> 1-(2-Carboxyphenylamino)-1-deoxy-D-ribulose 5-phosphate  (cytosol)
   Genes: WP_088134492.1

11. Indole-3-glycerol-phosphate synthase, EC 4.1.1.48
   1-(2-Carboxyphenylamino)-1-deoxy-D-ribulose 5-phosphate + H+ -> C'-(3-Indolyl)-glycerol 3-phosphate + CO2 + H2O  (cytosol)
   Genes: WP_088134492.1

12. Tryptophan synthase (indoleglycerol phosphate), EC 4.2.1.20
   C'-(3-Indolyl)-glycerol 3-phosphate + L-Serine -> Glyceraldehyde 3-phosphate + H2O + L-Tryptophan  (cytosol)
   Genes: WP_088134490.1 and WP_088134491.1

13. Tryptophanase (L-tryptophan), EC 4.1.99.1
   H2O + L-Tryptophan <-> Indole + Ammonium + Pyruvate  (cytosol)
   Genes: WP_021021545.1

14. Tryptophan synthase (indole), EC 4.2.1.20
   Indole + L-Serine -> H2O + L-Tryptophan  (cytosol)
   Genes: WP_088134490.1 and WP_088134491.1

15. Tryptophan synthase (indoleglycerol phosphate), EC 4.2.1.20
   C'-(3-Indolyl)-glycerol 3-phosphate -> Glyceraldehyde 3-phosphate + Indole  (cytosol)
   Genes: WP_088134490.1 and WP_088134491.1

16. Phenylalanine transaminase, EC 2.6.1.9
   2-Oxoglutarate + L-Phenylalanine <-> L-Glutamate + Phenylpyruvate  (cytosol)
   Genes: WP_021021274.1 or WP_088133233.1 or WP_088133888.1 or WP_088134374.1 or WP_088135235.1

17. Tyrosine transaminase, EC 2.6.1.1, 2.6.1.5, 2.6.1.57
   2-Oxoglutarate + L-Tyrosine <-> 3-(4-Hydroxyphenyl)pyruvate + L-Glutamate  (cytosol)
   Genes: WP_021021274.1 or WP_088134374.1 or WP_088135235.1

18. Indolepyruvate ferredoxin oxidoreductase (phenylpyvurate)
   CoA + Phenylpyruvate + Ferredoxin (oxidized form 4:2) <-> CO2 + H+ + Phenylacetyl-CoA + Ferredoxin (reduced form 4:2)  (cytosol)

19. Chorismate mutase, EC 5.4.99.5
   Chorismate -> Prephenate  (cytosol)
   Genes: WP_088134175.1 or WP_088134179.1

20. Prephenate dehydrogenase, EC 1.3.1.12
   NAD+ + Prephenate -> 3-(4-Hydroxyphenyl)pyruvate + CO2 + NADH  (cytosol)
   Genes: WP_088134175.1

21. Prephenate dehydratase, EC 4.2.1.91
   H+ + Prephenate -> CO2 + H2O + Phenylpyruvate  (cytosol)
   Genes: WP_088134179.1 or WP_088134882.1

22. Indole 3 pyruvate decarboxylase, EC 4.1.1.74
   H+ + Indolepyruvate <-> CO2 + Indole 3 acetaldehyde  (cytosol)

23. Phospho-L-tyrosine phosphatase (periplasmic)
   H2O + Phosphotyrosine -> Phosphate + L-Tyrosine  (periplasm)

Genes: WP_088134493.1, WP_088134878.1, WP_021020477.1, WP_088134175.1, WP_088134179.1, WP_088133339.1, WP_021020339.1, WP_021020675.1, WP_088135166.1, WP_088134071.1, WP_021021663.1, WP_088134492.1, WP_021021274.1, WP_088133233.1, WP_088133888.1, WP_088134374.1, WP_088135235.1, WP_088134882.1, WP_088133188.1, WP_088133894.1, WP_021019597.1, WP_021021545.1, WP_088134490.1, WP_088134491.1

Subsystem: Tyrosine, Tryptophan, and Phenylalanine Metabolism